RNA processing > RNA homeostasis > NGD No-Go Decay > DOM34-HBS1 aberrant mRNA detection complex > component DOM34/LML1
Lotus japonicus, MapMan bin assignment (MapMan store resource 543)

Identifier: 16.4.7.1.1
Parent bin: RNA processing > RNA homeostasis > NGD No-Go Decay > DOM34-HBS1 aberrant mRNA detection complex

Genes assigned to this bin (2):
- lotjagi1g1v0683200
- lotjagi5g1v0204100
